One subsystem of 730.57 (emmamglass/Bacterial_Pathogens_GENRE_Database), a genome-scale metabolic model of Pseudactinobacillus ducreyi: 8 reactions and 7 genes.
The model file names no subsystems; reactions are grouped by the subsystem or pathway that their identifiers have in BiGG, VMH, KEGG or MetaCyc, so a group may be only a fragment of its pathway.
Gene identifiers with a prefix, such as fpl:Ferp_2172, appear to be sequence matches in KEGG and can belong to other species.

- ATP + L-Glutamate + Coenzyme F420 -> 5-O-({[(2S)-1-{[(1S)-1-carboxylato-4-{[(1S)-1-carboxylato-4-{[(1S)-1,3-dicarboxylatopropyl]amino}-4-oxobutyl]amino}-4-oxobutyl]amino}-1-oxopropan-2-yl]oxy}phosphinato)-1-deoxy-1-(8-hydroxy-2,4-dioxo-2H-pyrimido[4,5-b]quinolin-3-id-10(4H)-yl)-D-ribitol + ADP + Phosphate + H+ in the cytosol. L-glutamate:coenzyme gamma-F420-2 (ADP-forming) (EC 6.3.2.32), encoded by fpl:Ferp_2172.
- Glyceraldehyde3-phosphate + Glycerone-phosphate <-> D-fructose-1,6-bisphosphate in the cytosol. Fructose-Bisphosphate Aldolase, Putative (EC 4.1.2.13), encoded by hdu:HD_0864.
- ATP + D-fructose-6-phosphate <-> ADP + H+ + D-fructose-1,6-bisphosphate in the cytosol. Phosphofructokinase (EC 2.7.1.11), encoded by hdu:HD_0465.
- H2O + D-fructose-1,6-bisphosphate <-> Phosphate + D-fructose-6-phosphate in the cytosol. Fructose-1,6-Bisphosphatase, Putative / D-Fructose-1,6-Bisphosphate 1-Phosphohydrolase, Putative / Fbpase, Putative (EC 3.1.3.11), encoded by hdu:HD_0702.
- CoM-S-S-CoB + Dihydromethanophenazine <-> HTP + Methanophenazine + CoM in the cytosol. Coenzyme B:coenzyme M:methanophenazine oxidoreductase (EC 1.8.98.1), encoded by mhz:Metho_1043.
- Formylmethanofuran + H2O + A <-> Methanofuran + CO2 + AH2 in the cytosol. Formylmethanofuran:(acceptor) oxidoreductase (EC 1.2.99.5), encoded by aar:Acear_0784.
- H2O + Formylmethanofuran <-> Formate + Methanofuran in the cytosol. rxn07849 (EC 1.2.99.5), encoded by aar:Acear_0784.
- NADP + Formate -> NADPH + CO2 in the cytosol. Formate dehydrogenase (NADP+) (EC 1.17.1.10, 1.2.1.43), encoded by dal:Dalk_2596.

Genes: fpl:Ferp_2172, hdu:HD_0864, hdu:HD_0465, mhz:Metho_1043, dal:Dalk_2596, aar:Acear_0784, hdu:HD_0702

Subsystem: Methane metabolism